A KEGG organism pathway
Organism: Nitrospina watsonii (Prokaryotes > Bacteria > Nitrospinota > Nitrospina)
Genes are placed on KEGG's reference pathway by orthology. The organism may not use every step.

Reaction sequence 1
(1) Ammonia => L-Glutamine. ATP + L-Glutamate + Ammonia <=> ADP + Orthophosphate + L-Glutamine (R00253, EC 6.3.1.2). Catalysed by glutamine synthetase: glnA (NSPWAT_0322).
(2) L-Glutamine => Carbamoyl phosphate. 2 ATP + L-Glutamine + HCO3- + H2O <=> 2 ADP + Orthophosphate + L-Glutamate + Carbamoyl phosphate (R00575, EC 6.3.5.5). Catalysed by carbamoyl-phosphate synthase large subunit: carB (NSPWAT_1449); carbamoyl-phosphate synthase small subunit: carA (NSPWAT_1451).
(3) Carbamoyl phosphate => L-Citrulline. Carbamoyl phosphate + L-Ornithine <=> Orthophosphate + L-Citrulline (R01398, EC 2.1.3.3). Catalysed by ornithine carbamoyltransferase: argF (NSPWAT_0468).
(4) L-Citrulline => N-(L-Arginino)succinate. ATP + L-Citrulline + L-Aspartate <=> AMP + Diphosphate + N-(L-Arginino)succinate (R01954, EC 6.3.4.5). Catalysed by argininosuccinate synthase: argG (NSPWAT_1238).
(5) N-(L-Arginino)succinate => L-Arginine. N-(L-Arginino)succinate <=> Fumarate + L-Arginine (R01086, EC 4.3.2.1). Catalysed by argininosuccinate lyase: argH (NSPWAT_2860).
(6) L-Arginine => CO2 + Ammonia. L-Arginine + 2 H2O <=> L-Ornithine + CO2 + 2 Ammonia (R13308, EC 3.5.3.27). Catalysed by arginine dihydrolase: NSPWAT_0469.

Reaction sequence 2
(1) L-Glutamate => N-Acetyl-L-glutamate. Acetyl-CoA + L-Glutamate <=> CoA + N-Acetyl-L-glutamate (R00259, EC 2.3.1.1). Catalysed by glutamate N-acetyltransferase / amino-acid N-acetyltransferase: argJ (NSPWAT_2826).
(2) N-Acetyl-L-glutamate => N-Acetyl-L-glutamate 5-phosphate. ATP + N-Acetyl-L-glutamate <=> ADP + N-Acetyl-L-glutamate 5-phosphate (R02649, EC 2.7.2.8). Catalysed by acetylglutamate kinase: argB (NSPWAT_1923).
(3) N-Acetyl-L-glutamate 5-phosphate => N-Acetyl-L-glutamate 5-semialdehyde. N-Acetyl-L-glutamate 5-semialdehyde + Orthophosphate + NADP+ <=> N-Acetyl-L-glutamate 5-phosphate + NADPH + H+ (R03443, EC 1.2.1.38). Catalysed by N-acetyl-gamma-glutamyl-phosphate reductase: argC (NSPWAT_2827).
(4) N-Acetyl-L-glutamate 5-semialdehyde => N-Acetylornithine. N-Acetylornithine + 2-Oxoglutarate <=> N-Acetyl-L-glutamate 5-semialdehyde + L-Glutamate (R02283, EC 2.6.1.11). Catalysed by acetylornithine/N-succinyldiaminopimelate aminotransferase: argD (NSPWAT_0991).
(5) N-Acetylornithine <=> L-Ornithine. N-Acetylornithine + L-Glutamate <=> L-Ornithine + N-Acetyl-L-glutamate (R02282, EC 2.3.1.35). Catalysed by glutamate N-acetyltransferase / amino-acid N-acetyltransferase: argJ.

Further reactions
- L-Glutamate <=> Ammonia. L-Glutamate + NAD+ + H2O <=> 2-Oxoglutarate + Ammonia + NADH + H+ (R00243, EC 1.4.1.3). Catalysed by glutamate dehydrogenase (NAD(P)+): gluD (NSPWAT_0350), gluD (NSPWAT_0417).
- L-Glutamate <=> Ammonia. L-Glutamate + NADP+ + H2O <=> 2-Oxoglutarate + Ammonia + NADPH + H+ (R00248, EC 1.4.1.3, 1.4.1.4). Catalysed by glutamate dehydrogenase (NAD(P)+): gluD; glutamate dehydrogenase (NADP+): gdhA (NSPWAT_1986).
- L-Glutamine => Ammonia. L-Glutamine + H2O <=> L-Glutamate + Ammonia (R00256, EC 3.5.1.2, 6.3.5.5). Catalysed by carbamoyl-phosphate synthase large subunit: carB; carbamoyl-phosphate synthase small subunit: carA; phosphoribosylformylglycinamidine synthase subunit PurQ / glutaminase: purQ (NSPWAT_0494).
- 2-Oxoglutarate => L-Glutamate. L-Aspartate + 2-Oxoglutarate <=> Oxaloacetate + L-Glutamate (R00355, EC 2.6.1.1). Catalysed by aspartate aminotransferase: aspC (NSPWAT_2842); aspartate aminotransferase: yhdR (NSPWAT_0361).

This pathway is Arginine biosynthesis - Nitrospina watsonii.
KEGG pathway nwt00220
Class: Metabolism > Amino acid metabolism

Modules complete in this genome
- Ornithine biosynthesis, glutamate => ornithine (M00028)
- Arginine biosynthesis, ornithine => arginine (M00844)
- Ornithine-ammonia cycle (M00978)
